# Predicted complex DNAJB9-SGCD
Organism: Homo sapiens
Complex Portal accession: CPX-22877

Components:
- SGCD (Delta-sarcoglycan, UniProt Q92629)
- DNAJB9 (DnaJ homolog subfamily B member 9, UniProt Q9UBS3)

hu.MAP: huMAP3_13200.1
Evidence: machine learning method evidence used in automatic assertion (ECO:0008004)